# Microbulbifer sp. EKSA006

Carbohydrate-active enzymes of this genome, by CAZy family (locus or protein name [GenBank protein]).
Taxonomy ID: 3243365
Lineage: cellular organisms; Bacteria; Pseudomonadati; Pseudomonadota; Gammaproteobacteria; Cellvibrionales; Microbulbiferaceae; Microbulbifer; unclassified Microbulbifer
Glycoside Hydrolases (GH) in 27 proteins; GlycosylTransferases (GT) in 41 proteins; Polysaccharide Lyases (PL) in 2 proteins; Carbohydrate Esterases (CE) in 3 proteins; Auxiliary Activitys (AA) in 3 proteins; Carbohydrate-Binding Modules (CBM) in 12 proteins

GH3
  ACJJI9_18865 [YAA04975.1]
  ACJJI9_11140 (NagZ) [YAA07901.1]
GH12
  ACJJI9_08625 [YAA07426.1]
GH13
  ACJJI9_05210 [YAA06772.1]
  ACJJI9_04905 [YAA06713.1]
  ACJJI9_04930 [YAA06718.1]
  ACJJI9_04945 [YAA06721.1]
GH16
  ACJJI9_08670 [YAA07435.1]
GH16+CBM32+CBM32
  ACJJI9_08665 [YAA07434.1]
GH18
  ACJJI9_20830 [YAA05362.1]
  ACJJI9_03670 [YAA06473.1]
GH23
  ACJJI9_21970 [YAA05581.1]
  ACJJI9_04215 [YAA06581.1]
  ACJJI9_11090 [YAA07891.1]
  ACJJI9_08175 (MltF) [YAA07336.1]
  ACJJI9_08950 [YAA07484.1]
GH23+CBM50+CBM50+CBM50
  ACJJI9_17165 [YAA04660.1]
GH31
  ACJJI9_04950 [YAA06722.1]
GH65
  ACJJI9_10815 [YAA07840.1]
GH103
  ACJJI9_01070 [YAA05981.1]
  ACJJI9_07130 (MltB) [YAA07138.1]
GH178
  ACJJI9_09870 [YAA07665.1]
GH191
  ACJJI9_12525 [YAA03758.1]
GHnc
  ACJJI9_04330 [YAA06604.1]
  ACJJI9_18105 [YAA04826.1]
GT1
  ACJJI9_18330 [YAA04871.1]
GT2
  ACJJI9_20945 [YAA05384.1]
  ACJJI9_04660 [YAA06665.1]
  ACJJI9_11015 [YAA07878.1]
  ACJJI9_13435 [YAA03934.1]
  ACJJI9_08160 [YAA07333.1]
  ACJJI9_10970 [YAA07869.1]
  ACJJI9_01810 [YAA06122.1]
  ACJJI9_10960 [YAA07867.1]
  ACJJI9_01815 [YAA06123.1]
  ACJJI9_13320 [YAA03912.1]
  ACJJI9_11000 [YAA07875.1]
  ACJJI9_02055 [YAA06171.1]
GT2+GT2
  ACJJI9_20910 [YAA05377.1]
GT4
  ACJJI9_10990 [YAA07873.1]
  ACJJI9_10995 [YAA07874.1]
  ACJJI9_09860 [YAA07663.1]
  ACJJI9_20940 [YAA05383.1]
  ACJJI9_09910 [YAA07673.1]
  ACJJI9_04655 [YAA06664.1]
  ACJJI9_20555 [YAA05310.1]
  ACJJI9_04695 [YAA06672.1]
  ACJJI9_09625 [YAA07616.1]
  ACJJI9_11580 [YAA03577.1]
GT4+GT2
  ACJJI9_02600 [YAA06278.1]
GT8
  ACJJI9_10485 [YAA07778.1]
GT19
  ACJJI9_09200 (LpxB) [YAA07533.1]
GT25
  ACJJI9_20230 [YAA05245.1]
GT28
  ACJJI9_07915 (MurG) [YAA07286.1]
GT30
  ACJJI9_04665 (WaaA) [YAA06666.1]
GT51
  ACJJI9_00100 (MrcB) [YAA05795.1]
  ACJJI9_14890 (PbpC) [YAA04217.1]
  ACJJI9_01215 [YAA06008.1]
GT107+GT107
  ACJJI9_20895 (fragment) [YAA05374.1]
GT119
  ACJJI9_07910 (FtsW) [YAA07285.1]
  ACJJI9_07125 (RodA) [YAA07137.1]
GT121
  ACJJI9_04640 [YAA06661.1]
GTnc
  ACJJI9_02595 [YAA06277.1]
  ACJJI9_20900 [YAA05375.1]
  ACJJI9_20915 [YAA05378.1]
PL14
  ACJJI9_17105 [YAA04649.1]
PL38
  ACJJI9_10375 [YAA07757.1]
CE4
  ACJJI9_09785 [YAA07648.1]
CE9
  ACJJI9_07390 (NagA) [YAA07188.1]
CE11
  ACJJI9_07940 (LpxC) [YAA07290.1]
AA10+CBM12+CBM12
  ACJJI9_17000 [YAA04628.1]
AA10+CBM5
  ACJJI9_16530 [YAA04535.1]
AA10+CBM73
  ACJJI9_05485 (GbpA) [YAA06827.1]
CBM2+CBM2
  ACJJI9_09630 [YAA07617.1]
CBM5+CBM5+GH19
  ACJJI9_06725 [YAA07061.1]
CBM32
  ACJJI9_11450 [YAA07962.1]
CBM48+GH13
  ACJJI9_05730 (PulA) [YAA06876.1]
CBM50
  ACJJI9_18780 [YAA04958.1]
  ACJJI9_01120 [YAA05990.1]
  ACJJI9_02330 [YAA06224.1]